Organism: Sparassis crispa. Proteins placed by automatic annotation (unreviewed entries).

Sub-pathway: protoheme from protoporphyrin-IX
Step 1 of 1: protoporphyrin ferrochelatase (EC 4.98.1.1). Genes: SCP_0308130 (A0A401GFY2)
  heme b + 2 H(+) = protoporphyrin IX + Fe(2+) [RHEA:22584]

Pathway: protoheme biosynthesis (porphyrin-containing compound metabolism) in Sparassis crispa.
